# augustus_masked-scaffold02334-abinit-gene-0.1 targets (part 1 of 4)

Organism: Castanea mollissima
Source: PlantRegMap

Genes with the motif in their promoter (4244):
g4026 g77388 g54781 g5372 g79067 g64329 maker-scaffold05091-snap-gene-0.18 g64227 maker-scaffold18791-snap-gene-0.2 g7975 g30511 g48730 maker-scaffold00717-snap-gene-0.43 g18131 g35109 augustus_masked-scaffold27886-abinit-gene-0.1 g15040 snap_masked-scaffold00453-abinit-gene-0.11 augustus_masked-scaffold03237-abinit-gene-0.3 maker-scaffold19642-snap-gene-0.3 g2130 g1630 g20596 maker-scaffold00684-augustus-gene-0.48 augustus_masked-scaffold07503-abinit-gene-0.1
maker-scaffold08924-snap-gene-0.10 maker-scaffold07974-augustus-gene-0.6 g42836 g33750 augustus_masked-scaffold15027-abinit-gene-0.0 g72970 g15715 augustus_masked-scaffold09596-abinit-gene-0.3 maker-scaffold00425-augustus-gene-0.40 g33689 maker-scaffold16728-snap-gene-0.3 maker-scaffold01372-augustus-gene-0.33 g11672 g14981 g47711 g41186 g11053 g7188 maker-scaffold00358-augustus-gene-0.46 g74166 g74183 g67022 maker-scaffold03801-snap-gene-0.26 snap_masked-scaffold35378-abinit-gene-0.3 augustus_masked-scaffold19636-abinit-gene-0.0
g69151 g51676 g41502 augustus_masked-scaffold01827-abinit-gene-0.5 g20324 g45916 g49048 augustus_masked-scaffold05468-abinit-gene-0.0 maker-scaffold14214-snap-gene-0.4 g76852 g59200 g79793 g56116 maker-scaffold07661-augustus-gene-0.12 maker-scaffold06134-snap-gene-0.27 g31116 g76692 maker-scaffold01037-augustus-gene-0.41 maker-scaffold02167-snap-gene-0.21 g28825 maker-scaffold03218-augustus-gene-0.21 maker-scaffold17357-augustus-gene-0.3 g6867 g76289 g12904
g11710 g11266 g77293 g62243 g14771 g45359 maker-scaffold01198-augustus-gene-0.27 g68557 g18029 g78849 augustus_masked-scaffold06888-abinit-gene-0.2 maker-scaffold04264-augustus-gene-0.13 maker-scaffold05041-snap-gene-0.17 augustus_masked-scaffold00229-abinit-gene-1.3 g2183 g69886 maker-scaffold10456-augustus-gene-0.12 augustus_masked-scaffold18289-abinit-gene-0.0 augustus_masked-scaffold14017-abinit-gene-0.1 maker-scaffold01594-augustus-gene-0.20 g6574 g12605 g23904 augustus_masked-scaffold06032-abinit-gene-0.0 maker-scaffold01245-snap-gene-0.39
g74688 g47800 g72775 g49761 maker-scaffold00079-augustus-gene-0.30 maker-scaffold23682-snap-gene-0.3 g10037 g43376 g57234 g66835 maker-scaffold00772-snap-gene-0.62 maker-scaffold09114-augustus-gene-0.4 g2635 maker-scaffold00043-augustus-gene-1.40 g5464 g58059 g80154 snap_masked-scaffold11763-abinit-gene-0.6 g76250 g26772 maker-scaffold02841-snap-gene-0.29 g10961 g21733 g45662 augustus_masked-scaffold00491-abinit-gene-0.10
augustus_masked-scaffold22845-abinit-gene-0.0 g56184 g54535 maker-scaffold10034-augustus-gene-0.16 g77035 maker-scaffold11883-augustus-gene-0.10 maker-scaffold06451-augustus-gene-0.21 g80232 g65282 maker-scaffold01452-augustus-gene-0.29 g40136 g42440 g35325 g63154 snap_masked-scaffold01718-abinit-gene-0.21 g30386 g37917 g70717 maker-scaffold05312-augustus-gene-0.11 g33715 augustus_masked-scaffold00854-abinit-gene-0.9 g5100 g16760 maker-scaffold06371-snap-gene-0.15 g34960
g72394 maker-scaffold00361-augustus-gene-0.20 g7642 g77294 g16810 snap_masked-scaffold02567-abinit-gene-0.20 g43154 maker-scaffold08025-augustus-gene-0.12 augustus_masked-scaffold02619-abinit-gene-0.7 g35082 augustus_masked-scaffold07593-abinit-gene-0.2 g16930 g62519 g75738 g74318 g49876 maker-scaffold03622-snap-gene-0.27 snap_masked-scaffold29760-abinit-gene-0.1 g69717 maker-scaffold01026-augustus-gene-0.30 g28116 augustus_masked-scaffold06936-abinit-gene-0.2 g28102 snap_masked-scaffold39435-abinit-gene-0.2 g9640
g44218 augustus_masked-scaffold04667-abinit-gene-0.6 g80247 g27680 augustus_masked-scaffold00732-abinit-gene-0.7 g2115 augustus_masked-scaffold19748-abinit-gene-0.0 g21396 maker-scaffold00490-snap-gene-0.44 g60721 g79946 g40844 maker-scaffold02645-augustus-gene-0.24 maker-scaffold00775-snap-gene-0.39 maker-scaffold02029-augustus-gene-0.26 g67081 augustus_masked-scaffold04304-abinit-gene-0.0 g33523 g17890 g21408 augustus_masked-scaffold10699-abinit-gene-0.1 g20442 maker-scaffold05324-snap-gene-0.15 g25289 g45265
g54324 g62002 g51285 maker-scaffold04373-snap-gene-0.15 maker-scaffold00713-augustus-gene-0.42 g39021 g5028 maker-scaffold03025-augustus-gene-0.15 g65034 g37381 maker-scaffold00141-snap-gene-0.36 g17628 g22136 augustus_masked-scaffold00589-abinit-gene-0.13 g62294 g15356 maker-scaffold28501-augustus-gene-0.2 maker-scaffold03439-augustus-gene-0.15 g17248 augustus_masked-scaffold05823-abinit-gene-0.0 g30467 g17366 maker-scaffold36727-augustus-gene-0.3 g17535 snap_masked-scaffold03390-abinit-gene-0.20
g67348 g47064 maker-scaffold04755-snap-gene-0.16 g16230 g11585 g1821 g55655 augustus_masked-scaffold06148-abinit-gene-0.2 g58750 augustus_masked-scaffold05058-abinit-gene-0.7 g65612 g63380 g33788 g41685 g36181 g1312 g45880 g73625 g63002 g78364 g68595 maker-scaffold02123-augustus-gene-0.28 g61208 g37677 augustus_masked-scaffold02300-abinit-gene-0.1
g10916 g44365 augustus_masked-scaffold41024-abinit-gene-0.1 snap_masked-scaffold32185-abinit-gene-0.4 g56997 g17136 g1471 snap_masked-scaffold14395-abinit-gene-0.3 maker-scaffold07219-augustus-gene-0.9 g80302 g45724 g11850 augustus_masked-scaffold03445-abinit-gene-0.4 g43480 g78275 maker-scaffold07626-snap-gene-0.7 augustus_masked-scaffold00214-abinit-gene-0.0 g56325 g43039 snap_masked-scaffold05217-abinit-gene-0.9 g59170 g39629 g47202 g38506 g17982
maker-scaffold22198-snap-gene-0.3 maker-scaffold00050-augustus-gene-1.58 g57126 g36622 augustus_masked-scaffold06999-abinit-gene-0.0 g7551 g2257 g60932 g1221 maker-scaffold05219-snap-gene-0.17 maker-scaffold04286-augustus-gene-0.19 maker-scaffold17477-augustus-gene-0.3 maker-scaffold05458-augustus-gene-0.14 g6561 g13380 g79678 g22138 g20122 maker-scaffold13136-augustus-gene-0.5 augustus_masked-scaffold07837-abinit-gene-0.5 g2744 maker-scaffold05665-augustus-gene-0.6 g24226 maker-scaffold02009-augustus-gene-0.24 g19974
maker-scaffold02012-snap-gene-0.13 g22514 g34000 g36625 g12027 g28665 maker-scaffold01260-snap-gene-0.21 g50806 maker-scaffold02015-snap-gene-0.32 maker-scaffold04276-snap-gene-0.24 snap_masked-scaffold13134-abinit-gene-0.3 maker-scaffold00978-snap-gene-0.46 g361 maker-scaffold10230-augustus-gene-0.7 maker-scaffold01198-augustus-gene-0.28 g2692 augustus_masked-scaffold11988-abinit-gene-0.2 g6804 g22341 g41823 g4309 maker-scaffold03429-augustus-gene-0.20 g62635 augustus_masked-scaffold00103-abinit-gene-1.2 g49937
g36321 maker-scaffold08779-snap-gene-0.12 g46546 augustus_masked-scaffold10247-abinit-gene-0.1 g39294 g19095 g80224 snap_masked-scaffold00661-abinit-gene-0.26 augustus_masked-scaffold00815-abinit-gene-0.0 maker-scaffold07609-augustus-gene-0.7 augustus_masked-scaffold06371-abinit-gene-0.5 g40019 snap_masked-scaffold27637-abinit-gene-0.1 maker-scaffold20830-augustus-gene-0.2 g12095 g63218 g36096 g66245 g69207 g13444 g64742 maker-scaffold09125-augustus-gene-0.12 g55602 augustus_masked-scaffold07254-abinit-gene-0.3 maker-scaffold00592-augustus-gene-1.9
g31623 g3524 g1720 g56202 g3274 maker-scaffold01812-snap-gene-0.40 g35078 g66823 maker-scaffold00610-snap-gene-0.40 augustus_masked-scaffold04258-abinit-gene-0.6 g48185 g51810 augustus_masked-scaffold11352-abinit-gene-0.1 g71601 g45160 g15589 g52304 g73235 g78473 augustus_masked-scaffold02146-abinit-gene-0.4 g50660 maker-scaffold15246-snap-gene-0.8 snap_masked-scaffold11139-abinit-gene-0.3 g54117 maker-scaffold10103-augustus-gene-0.9
snap_masked-scaffold11373-abinit-gene-0.2 augustus_masked-scaffold02907-abinit-gene-0.9 g59883 g52082 g46305 augustus_masked-scaffold00942-abinit-gene-0.1 maker-scaffold00978-snap-gene-0.47 snap_masked-scaffold00172-abinit-gene-1.21 augustus_masked-scaffold15757-abinit-gene-0.1 g27476 g47091 snap_masked-scaffold02754-abinit-gene-0.17 g80124 g20723 g15127 g26540 g24791 maker-scaffold06205-augustus-gene-0.13 maker-scaffold06952-augustus-gene-0.16 maker-scaffold40218-snap-gene-0.4 g38094 g59579 g38357 g26032 snap_masked-scaffold04231-abinit-gene-0.21
g71283 augustus_masked-scaffold14910-abinit-gene-0.1 maker-scaffold00345-augustus-gene-0.35 g23101 augustus_masked-scaffold25777-abinit-gene-0.0 g16128 augustus_masked-scaffold07060-abinit-gene-0.5 g2316 augustus_masked-scaffold10134-abinit-gene-0.0 g4327 g42298 g56781 g31628 maker-scaffold07326-augustus-gene-0.11 g20812 augustus_masked-scaffold40753-abinit-gene-0.0 snap_masked-scaffold27242-abinit-gene-0.1 g41915 g40247 augustus_masked-scaffold04084-abinit-gene-0.5 snap_masked-scaffold06697-abinit-gene-0.8 maker-scaffold02807-augustus-gene-0.6 g78268 g37859 augustus_masked-scaffold00494-abinit-gene-0.12
maker-scaffold05224-augustus-gene-0.17 g79171 g16428 g5966 maker-scaffold01622-augustus-gene-0.28 augustus_masked-scaffold06103-abinit-gene-0.0 augustus_masked-scaffold00773-abinit-gene-0.8 maker-scaffold21622-snap-gene-0.2 augustus_masked-scaffold00081-abinit-gene-1.0 g79197 g19442 g324 g60112 g77149 augustus_masked-scaffold02567-abinit-gene-0.10 maker-scaffold02536-augustus-gene-0.17 maker-scaffold04535-augustus-gene-0.16 g34650 maker-scaffold08602-snap-gene-0.11 g56329 g61356 snap_masked-scaffold07651-abinit-gene-0.8 g23872 g75425 g67574
maker-scaffold17057-snap-gene-0.3 g68140 g27178 snap_masked-scaffold08493-abinit-gene-0.2 snap_masked-scaffold04275-abinit-gene-0.5 g78367 maker-scaffold23053-snap-gene-0.3 g31906 maker-scaffold04603-snap-gene-0.26 g49894 g19427 g28436 augustus_masked-scaffold01008-abinit-gene-0.0 g18316 g7333 g67880 g22398 maker-scaffold03700-snap-gene-0.23 maker-scaffold01271-augustus-gene-0.41 g11708 augustus_masked-scaffold05912-abinit-gene-0.3 snap_masked-scaffold40531-abinit-gene-0.1 g13005 augustus_masked-scaffold13889-abinit-gene-0.2 g4821
maker-scaffold10990-augustus-gene-0.7 g4191 g9175 maker-scaffold01514-augustus-gene-0.23 g1647 g33617 g79710 g65131 g38116 g17847 g31833 g78484 g80040 g18683 maker-scaffold02763-snap-gene-0.20 g78167 g21550 g46590 g68946 g80286 g54923 maker-scaffold01480-augustus-gene-0.30 maker-scaffold00775-augustus-gene-0.34 g36473 g6238
augustus_masked-scaffold07988-abinit-gene-0.1 g5368 snap_masked-scaffold01464-abinit-gene-0.15 g19325 maker-scaffold07219-snap-gene-0.10 g758 maker-scaffold03463-augustus-gene-0.16 g78296 g33248 g14199 g684 maker-scaffold28088-augustus-gene-0.9 g59007 g34031 g77018 g58803 snap_masked-scaffold25438-abinit-gene-0.2 g30836 g41636 g78093 maker-scaffold04558-augustus-gene-0.8 g69163 g17607 g64378 maker-scaffold02332-snap-gene-0.37
maker-scaffold00335-snap-gene-1.7 g23617 augustus_masked-scaffold08772-abinit-gene-0.1 g68876 augustus_masked-scaffold05275-abinit-gene-0.1 maker-scaffold13700-snap-gene-0.14 g9342 g37103 maker-scaffold21659-snap-gene-0.3 maker-scaffold00005-augustus-gene-0.27 maker-scaffold02437-snap-gene-0.46 maker-scaffold06460-snap-gene-0.14 augustus_masked-scaffold20576-abinit-gene-0.0 g50648 g79076 g35782 g6470 snap_masked-scaffold06432-abinit-gene-0.7 g79124 g5575 maker-scaffold13117-snap-gene-0.10 g13338 g52024 snap_masked-scaffold34484-abinit-gene-0.6 maker-scaffold03119-snap-gene-0.24
maker-scaffold08518-augustus-gene-0.9 g31769 g17630 maker-scaffold00005-augustus-gene-0.26 g71968 maker-scaffold04778-augustus-gene-0.6 g53285 augustus_masked-scaffold07699-abinit-gene-0.3 maker-scaffold03837-augustus-gene-0.19 g20468 g69911 g42926 g19018 maker-scaffold03831-snap-gene-0.19 g22020 g27913 snap_masked-scaffold28814-abinit-gene-0.7 maker-scaffold05271-snap-gene-0.17 augustus_masked-scaffold03145-abinit-gene-0.4 g10752 snap_masked-scaffold27663-abinit-gene-0.1 maker-scaffold00642-augustus-gene-0.52 g67872 g42934 g31441
g53692 maker-scaffold01413-snap-gene-0.32 g10688 g78845 g67751 augustus_masked-scaffold00019-abinit-gene-1.8 augustus_masked-scaffold07042-abinit-gene-0.1 g7898 g16522 maker-scaffold05246-augustus-gene-0.6 g78514 g25939 augustus_masked-scaffold12198-abinit-gene-0.0 g17219 augustus_masked-scaffold02823-abinit-gene-0.3 g37840 g60743 g13284 g51063 g58507 g47537 g50879 g39372 g61040 g1452
g69268 maker-scaffold03849-augustus-gene-0.22 g42848 snap_masked-scaffold00054-abinit-gene-1.24 g46228 g79555 g30953 g24508 augustus_masked-scaffold01607-abinit-gene-0.0 snap_masked-scaffold08045-abinit-gene-0.6 g66301 g56108 g72440 augustus_masked-scaffold05635-abinit-gene-0.1 augustus_masked-scaffold00932-abinit-gene-0.16 maker-scaffold00507-augustus-gene-0.42 g5942 g36944 maker-scaffold06451-snap-gene-0.25 g32783 maker-scaffold05361-augustus-gene-0.17 g3275 g37689 maker-scaffold04308-augustus-gene-0.16 maker-scaffold08503-augustus-gene-0.7
g17516 g11219 g59042 maker-scaffold04231-snap-gene-0.31 g4588 maker-scaffold04054-snap-gene-0.16 g30372 g73120 maker-scaffold01259-augustus-gene-0.31 maker-scaffold01386-augustus-gene-0.42 g16761 maker-scaffold00074-augustus-gene-0.31 g78731 maker-scaffold01098-augustus-gene-0.31 g59942 maker-scaffold00263-augustus-gene-0.31 maker-scaffold01633-augustus-gene-0.20 g10459 g5631 g27934 g9450 maker-scaffold01737-augustus-gene-0.27 g19946 g26699 g47496
snap_masked-scaffold13820-abinit-gene-0.2 g62188 augustus_masked-scaffold04097-abinit-gene-0.4 snap_masked-scaffold04371-abinit-gene-0.9 g4757 maker-scaffold08727-snap-gene-0.13 g48077 augustus_masked-scaffold14169-abinit-gene-0.1 g6403 g69933 maker-scaffold00299-snap-gene-0.37 snap_masked-scaffold03262-abinit-gene-0.10 maker-scaffold02857-snap-gene-0.23 maker-scaffold01286-snap-gene-0.17 maker-scaffold00668-snap-gene-0.46 g64816 g28001 maker-scaffold03850-augustus-gene-0.15 g13874 g20410 g43370 g70468 g9474 g71694 maker-scaffold07985-augustus-gene-0.10
g29135 g37826 maker-scaffold06229-snap-gene-0.23 snap_masked-scaffold38216-abinit-gene-0.2 maker-scaffold00082-snap-gene-0.37 augustus_masked-scaffold00114-abinit-gene-0.13 g1462 g30240 g19573 maker-scaffold07319-augustus-gene-0.8 maker-scaffold01849-augustus-gene-0.30 g32881 maker-scaffold11657-augustus-gene-0.6 g79844 g60739 maker-scaffold01663-augustus-gene-0.33 g20392 maker-scaffold01488-augustus-gene-0.36 g22889 g10009 g73973 g36544 snap_masked-scaffold10024-abinit-gene-0.9 augustus_masked-scaffold31283-abinit-gene-0.0 maker-scaffold00955-snap-gene-0.28
maker-scaffold06412-augustus-gene-0.14 maker-scaffold13828-augustus-gene-0.7 g51586 g74509 g38343 g7420 g43465 g39043 maker-scaffold04636-snap-gene-0.18 maker-scaffold03012-snap-gene-0.26 g35171 g62541 g25608 maker-scaffold04333-augustus-gene-0.14 g48025 augustus_masked-scaffold31575-abinit-gene-0.0 augustus_masked-scaffold03664-abinit-gene-0.1 g75514 g75613 g77341 maker-scaffold04142-snap-gene-0.16 g27521 g6950 maker-scaffold02531-augustus-gene-0.21 augustus_masked-scaffold01859-abinit-gene-0.7
maker-scaffold00506-snap-gene-0.31 g79808 g68076 g59547 g80258 maker-scaffold15141-augustus-gene-0.4 g48324 g22357 g43414 g13134 maker-scaffold08841-augustus-gene-0.2 g51074 maker-scaffold04702-snap-gene-0.13 augustus_masked-scaffold05343-abinit-gene-0.5 g20934 g33809 g10326 g15578 augustus_masked-scaffold04983-abinit-gene-0.5 g75769 snap_masked-scaffold06753-abinit-gene-0.14 g73530 maker-scaffold28192-augustus-gene-0.3 maker-scaffold07049-snap-gene-0.16 maker-scaffold10521-augustus-gene-0.8
g72556 g2943 g74280 maker-scaffold18347-snap-gene-0.3 augustus_masked-scaffold07761-abinit-gene-0.2 g73638 g61975 g62000 g78173 g55952 g20287 maker-scaffold08960-augustus-gene-0.6 maker-scaffold09453-augustus-gene-0.7 g62976 g55774 g12732 g318 g27348 g52650 augustus_masked-scaffold33156-abinit-gene-0.1 g63402 g57774 snap_masked-scaffold05793-abinit-gene-0.11 maker-scaffold10388-augustus-gene-0.6 augustus_masked-scaffold35835-abinit-gene-0.1
augustus_masked-scaffold05929-abinit-gene-0.5 snap_masked-scaffold07752-abinit-gene-0.6 maker-scaffold09613-snap-gene-0.7 g8690 g37060 augustus_masked-scaffold05404-abinit-gene-0.0 g15182 maker-scaffold15916-snap-gene-0.5 maker-scaffold10127-augustus-gene-0.10 augustus_masked-scaffold00739-abinit-gene-0.20 g79860 maker-scaffold04870-snap-gene-0.17 g31968 snap_masked-scaffold04212-abinit-gene-0.17 augustus_masked-scaffold12592-abinit-gene-0.0 g46825 g22531 maker-scaffold40004-augustus-gene-0.5 augustus_masked-scaffold12203-abinit-gene-0.2 augustus_masked-scaffold00500-abinit-gene-0.5 snap_masked-scaffold03044-abinit-gene-0.10 maker-scaffold04545-augustus-gene-0.17 g77905 g67934 g16922
g27183 g69832 g61203 g46277 maker-scaffold29682-snap-gene-0.2 g36863 augustus_masked-scaffold02910-abinit-gene-0.0 g51177 g68231 g55806 maker-scaffold05324-snap-gene-0.16 maker-scaffold30760-snap-gene-0.5 g75388 g48213 g35155 snap_masked-scaffold06356-abinit-gene-0.9 maker-scaffold16492-augustus-gene-0.5 maker-scaffold02698-augustus-gene-0.21 g2588 maker-scaffold03228-snap-gene-0.29 g38198 g66528 maker-scaffold02408-snap-gene-0.28 g73047 g64146
g76095 g31210 g77194 maker-scaffold01449-augustus-gene-0.24 g45052 maker-scaffold00657-snap-gene-0.38 maker-scaffold00661-snap-gene-0.41 g19365 g15132 maker-scaffold03805-augustus-gene-0.19 augustus_masked-scaffold39784-abinit-gene-0.1 augustus_masked-scaffold09155-abinit-gene-0.1 g12314 maker-scaffold07625-augustus-gene-0.8 g68889 maker-scaffold01190-snap-gene-0.33 maker-scaffold09933-snap-gene-0.11 maker-scaffold00096-snap-gene-1.48 maker-scaffold07040-augustus-gene-0.11 snap_masked-scaffold03417-abinit-gene-0.24 g59498 g30675 g35982 g6532 g15905
g78508 g22006 g57618 maker-scaffold34895-augustus-gene-0.2 g79354 snap_masked-scaffold07576-abinit-gene-0.5 g61207 g77395 augustus_masked-scaffold00363-abinit-gene-1.2 maker-scaffold03827-augustus-gene-0.19 maker-scaffold03504-snap-gene-0.30 maker-scaffold11102-augustus-gene-0.7 g43884 g71298 g78366 g3629 g79950 maker-scaffold00640-augustus-gene-0.46 g70628 g2122 g69815 g23900 g39585 g79737 augustus_masked-scaffold06096-abinit-gene-0.1
maker-scaffold15109-augustus-gene-0.7 g4550 augustus_masked-scaffold28545-abinit-gene-0.1 g53737 g20391 augustus_masked-scaffold00457-abinit-gene-1.3 maker-scaffold06885-augustus-gene-0.11 g38140 g25382 augustus_masked-scaffold00100-abinit-gene-0.5 g71666 g25511 g52593 g15278 maker-scaffold04909-snap-gene-0.33 maker-scaffold00476-augustus-gene-0.35 g10019 g50792 augustus_masked-scaffold08396-abinit-gene-0.1 augustus_masked-scaffold06275-abinit-gene-0.1 g72581 g31377 augustus_masked-scaffold03772-abinit-gene-0.0 g3028 maker-scaffold05419-snap-gene-0.10
g79691 g17871 maker-scaffold01669-snap-gene-0.32 augustus_masked-scaffold00823-abinit-gene-0.7 maker-scaffold00054-snap-gene-1.48 g42481 g79714 g61391 g57541 g47127 augustus_masked-scaffold01161-abinit-gene-0.4 snap_masked-scaffold31522-abinit-gene-0.3 g16295 g26665 g58151 g62193 maker-scaffold00359-snap-gene-1.13 g5549 maker-scaffold12040-snap-gene-0.9 g70044 maker-scaffold00305-snap-gene-0.42 maker-scaffold01004-augustus-gene-0.38 g78773 g49712 g44796
augustus_masked-scaffold12258-abinit-gene-0.2 g39205 g53006 g13598 g6144 g2241 g72948 augustus_masked-scaffold22434-abinit-gene-0.0 g38880 snap_masked-scaffold18824-abinit-gene-0.5 g78017 augustus_masked-scaffold02364-abinit-gene-0.0 g11470 g75636 maker-scaffold03031-snap-gene-0.22 g26905 g68897 augustus_masked-scaffold02891-abinit-gene-0.0 g69807 g49711 snap_masked-scaffold01227-abinit-gene-0.23 maker-scaffold01976-snap-gene-0.35 maker-scaffold11605-snap-gene-0.13 maker-scaffold01818-augustus-gene-0.23 g62661
g60407 snap_masked-scaffold01008-abinit-gene-0.39 augustus_masked-scaffold00438-abinit-gene-0.4 augustus_masked-scaffold01027-abinit-gene-0.11 g17565 maker-scaffold01814-snap-gene-0.34 maker-scaffold00068-augustus-gene-1.31 g54440 g27239 g35073 g1663 g27373 maker-scaffold06138-augustus-gene-0.12 maker-scaffold00548-augustus-gene-0.36 maker-scaffold15976-augustus-gene-0.4 maker-scaffold11684-snap-gene-0.7 maker-scaffold01469-augustus-gene-0.29 maker-scaffold01929-augustus-gene-0.26 g60678 maker-scaffold00476-snap-gene-0.43 g22975 maker-scaffold06380-snap-gene-0.9 maker-scaffold01238-augustus-gene-0.41 maker-scaffold01257-augustus-gene-0.27 g50145
g61061 g61837 g71935 g74170 g47973 g36962 g77617 g57097 maker-scaffold00569-snap-gene-0.30 maker-scaffold01184-snap-gene-0.31 maker-scaffold15361-snap-gene-0.5 g24302 augustus_masked-scaffold06517-abinit-gene-0.7 g70229 g66137 g10935 maker-scaffold09312-snap-gene-0.15 augustus_masked-scaffold06766-abinit-gene-0.1 g1378 maker-scaffold05309-augustus-gene-0.16 g43878 g34420 g31459 maker-scaffold16432-augustus-gene-0.3 g57708
g78415 g79664 maker-scaffold04269-augustus-gene-0.23 g22451 g34836 augustus_masked-scaffold03471-abinit-gene-0.0 augustus_masked-scaffold17484-abinit-gene-0.0 g9558 augustus_masked-scaffold12722-abinit-gene-0.2 g79262 g5792 g14338 g32373 g74260 g24826 g30909 g24455 snap_masked-scaffold01307-abinit-gene-0.17 g33075 g37622 g78459 maker-scaffold01727-snap-gene-0.42 maker-scaffold07642-augustus-gene-0.8 augustus_masked-scaffold00922-abinit-gene-0.6 g76955
maker-scaffold03857-augustus-gene-0.21 g27298 maker-scaffold09712-augustus-gene-0.11 g49748 augustus_masked-scaffold03834-abinit-gene-0.0 g70134 snap_masked-scaffold09860-abinit-gene-0.8 g7252 g67132 snap_masked-scaffold01968-abinit-gene-0.16 maker-scaffold01062-snap-gene-0.41 maker-scaffold02014-snap-gene-0.32 g70228 augustus_masked-scaffold04809-abinit-gene-0.4 g75866 g29685 g24208 g9180 snap_masked-scaffold09694-abinit-gene-0.9 g14398 augustus_masked-scaffold07185-abinit-gene-0.2 snap_masked-scaffold13606-abinit-gene-0.1 g49609 maker-scaffold13376-augustus-gene-0.2 g58665
g80085 g43644 augustus_masked-scaffold22025-abinit-gene-0.0 maker-scaffold03113-augustus-gene-0.13 augustus_masked-scaffold02769-abinit-gene-0.1 augustus_masked-scaffold00464-abinit-gene-1.1 g19948 g40524 g46029 g317 maker-scaffold04746-snap-gene-0.22 augustus_masked-scaffold06442-abinit-gene-0.1 g43118 g68269 g79152 g24876 g3431 g62241 maker-scaffold10248-snap-gene-0.5 g20305 maker-scaffold12500-augustus-gene-0.8 augustus_masked-scaffold16768-abinit-gene-0.1 g35093 g17026 maker-scaffold06262-snap-gene-0.16
